L-isoleucine biosynthesis in Arthrobacter oryzae

Class: Amino-acid biosynthesis. Proteins placed by automatic annotation (unreviewed entries).

Sub-pathway: L-isoleucine from 2-oxobutanoate
Step 1 of 4: acetolactate synthase (EC 2.2.1.6). Genes: D7003_03235 (A0A3N0C667), ilvN (D7003_03230, A0A3N0C6N7)
  2 pyruvate + H(+) = (2S)-2-acetolactate + CO2 [RHEA:25249]
Step 2 of 4: ketol-acid reductoisomerase (NADP(+)) (EC 1.1.1.86); ketol-acid reductoisomerase [NAD(P)(+)] (EC 1.1.1.383). Genes: ilvC (D7003_03225, A0A3N0C601)
  (2R)-2,3-dihydroxy-3-methylbutanoate + NADP(+) = (2S)-2-acetolactate + NADPH + H(+) [RHEA:22068]
  (2R,3R)-2,3-dihydroxy-3-methylpentanoate + NADP(+) = (S)-2-ethyl-2-hydroxy-3-oxobutanoate + NADPH + H(+) [RHEA:13493]
Step 3 of 4: dihydroxy-acid dehydratase (EC 4.2.1.9). Genes: ilvD (D7003_03240, A0A3N0C6Y4)
  (2R)-2,3-dihydroxy-3-methylbutanoate = 3-methyl-2-oxobutanoate + H2O [RHEA:24809]
  (2R,3R)-2,3-dihydroxy-3-methylpentanoate = (S)-3-methyl-2-oxopentanoate + H2O [RHEA:27694]
Step 4 of 4: branched-chain-amino-acid transaminase (EC 2.6.1.42). Genes: D7003_03195 (A0A3N0C7N0)
  L-leucine + 2-oxoglutarate = 4-methyl-2-oxopentanoate + L-glutamate [RHEA:18321]
  L-valine + 2-oxoglutarate = 3-methyl-2-oxobutanoate + L-glutamate [RHEA:24813]
  L-isoleucine + 2-oxoglutarate = (S)-3-methyl-2-oxopentanoate + L-glutamate [RHEA:24801]
